Organism: Daucus carota
Source: MapMan bin assignment (PLAZA 5.0)

Genes assigned to this bin (1):
- DCAR_008909

MapMan bin: External stimuli response > symbiont > solute transport > phosphate transporter (PT4)
Identifier: 26.10.4.2
Parent bin: External stimuli response > symbiont > solute transport
